A KEGG organism pathway
Organism: Adhaeribacter radiodurans (Prokaryotes > Bacteria > Bacteroidota > Adhaeribacter)
Derived from the reference map by orthology, which does not show that the pathway is active here.

[Genes]
HUW48_04325: endonuclease III [K10773; EC 3.2.2.-, 4.2.99.18]
nth (HUW48_25275): endonuclease III [K10773; EC 3.2.2.-, 4.2.99.18]
ung (HUW48_07985): uracil-DNA glycosylase [K03648; EC 3.2.2.27]
mutY (HUW48_02825): A/G-specific adenine glycosylase [K03575; EC 3.2.2.31]
HUW48_20810: DNA-3-methyladenine glycosylase [K03652; EC 3.2.2.21]
mutM (HUW48_01180): DNA-formamidopyrimidine glycosylase [K10563; EC 3.2.2.23, 4.2.99.18]
HUW48_09335: endonuclease [K05522; EC 3.2.2.-, 4.2.99.18]
HUW48_10940: DNA-3-methyladenine glycosylase 2 family protein [K01247; EC 3.2.2.21]
xth (HUW48_01890): exodeoxyribonuclease III [K01142; EC 3.1.11.2]
xth (HUW48_24975): exodeoxyribonuclease III [K01142; EC 3.1.11.2]
polA (HUW48_01475): DNA polymerase I [K02335; EC 2.7.7.7]
recJ (HUW48_25825): single-stranded-DNA-specific exonuclease RecJ [K07462; EC 3.1.-.-]
ligA (HUW48_16025): NAD-dependent DNA ligase LigA [K01972; EC 6.5.1.2]

Name of this pathway: Base excision repair - Adhaeribacter radiodurans
KEGG pathway add03410
Class: Genetic Information Processing > Replication and repair
